KBase model GCF_000828715.1: Streptomycin biosynthesis
Organism: Winogradskyella sp. PG-2
4 reactions and 10 genes.
The model file names no subsystems; reactions are grouped by the subsystem or pathway that their identifiers have in BiGG, VMH, KEGG or MetaCyc, so a group may be only a fragment of its pathway.

1. dTTP:alpha-D-glucose-1-phosphate thymidylyltransferase, EC 2.7.7.24
   Glucose-1-phosphate + TTP ⇌ PPi + dTDPglucose  (cytosol)
   Genes: WPG_RS06690 and WPG_RS13325 and WPG_RS06470 and WPG_RS12610 and WPG_RS12830

2. dTDPglucose 4,6-hydro-lyase, EC 4.2.1.46
   dTDPglucose → H2O + dTDP-4-oxo-6-deoxy-D-glucose  (cytosol)
   Genes: WPG_RS06465 and WPG_RS15565

3. dTDP-4-dehydro-6-deoxy-D-glucose 3,5-epimerase, EC 5.1.3.13
   dTDP-4-oxo-6-deoxy-D-glucose ⇌ dTDP-4-oxo-L-rhamnose  (cytosol)
   Genes: WPG_RS06475

4. dTDP-6-deoxy-L-mannose:NADP+ 4-oxidoreductase, EC 1.1.1.133
   NADP + dTDP-rhamnose ⇌ NADPH + H+ + dTDP-4-oxo-L-rhamnose  (cytosol)
   Genes: WPG_RS06480 and WPG_RS14800